Organism: Brassica napus
Source: MapMan bin assignment (PLAZA 5.0)

Component SRP19 (6):
A05p21200, A08p05180, A08p09670, C05p35790, C06p02560, C08p05420

Component SRP72 (6):
A07p32470, A07p34190, C02p23330, C06p38540, C06p38550, C06p42580

Component SRP9 (4):
A06p18650, A06p28050, C03p65820, C08p24090

Component SRP14 (7):
C03p29060 C04p70600 A05p03900 C08p04370 A03p24380 C04p04630 A04p32920

Component SRP54 (6):
A06p11320, A08p04340, A08p06230, C05p13440, C06p03470, C08p04610

Component SRP68 (4):
A02p41850, A06p28670, C02p61780, C03p65130

MapMan bin: Protein translocation > endoplasmic reticulum > co-translational insertion system > SRP (signal recognition particle) complex
Identifier: 23.3.1.1
Parent bin: Protein translocation > endoplasmic reticulum > co-translational insertion system
Child terms with annotated genes: Protein translocation > endoplasmic reticulum > co-translational insertion system > SRP (signal recognition particle) complex > component SRP19 (6); Protein translocation > endoplasmic reticulum > co-translational insertion system > SRP (signal recognition particle) complex > component SRP72 (6); Protein translocation > endoplasmic reticulum > co-translational insertion system > SRP (signal recognition particle) complex > component SRP9 (4); Protein translocation > endoplasmic reticulum > co-translational insertion system > SRP (signal recognition particle) complex > component SRP14 (7); Protein translocation > endoplasmic reticulum > co-translational insertion system > SRP (signal recognition particle) complex > component SRP54 (6); Protein translocation > endoplasmic reticulum > co-translational insertion system > SRP (signal recognition particle) complex > component SRP68 (4)
